A KEGG organism pathway
Organism: Jeotgalibaca ciconiae (Prokaryotes > Bacteria > Bacilli > Jeotgalibaca)
The steps and any description are KEGG's general ones. This genome's genes are matched to them by orthology.

Genes:
  EJN90_05570: 16S ribosomal RNA [K01977]
  EJN90_06010: 16S ribosomal RNA [K01977]
  EJN90_06720: 16S ribosomal RNA [K01977]
  EJN90_06775: 16S ribosomal RNA [K01977]
  EJN90_10230: 16S ribosomal RNA [K01977]
  EJN90_13400: 16S ribosomal RNA [K01977]
  EJN90_05565: 23S ribosomal RNA [K01980]
  EJN90_06005: 23S ribosomal RNA [K01980]
  EJN90_06735: 23S ribosomal RNA [K01980]
  EJN90_06790: 23S ribosomal RNA [K01980]
  EJN90_10235: 23S ribosomal RNA [K01980]
  EJN90_13395: 23S ribosomal RNA [K01980]
  rrf (EJN90_05560): 5S ribosomal RNA [K01985]
  rrf (EJN90_06000): 5S ribosomal RNA [K01985]
  rrf (EJN90_06740): 5S ribosomal RNA [K01985]
  rrf (EJN90_06755): 5S ribosomal RNA [K01985]
  rrf (EJN90_06795): 5S ribosomal RNA [K01985]
  rrf (EJN90_10240): 5S ribosomal RNA [K01985]
  rrf (EJN90_13390): 5S ribosomal RNA [K01985]
  rpsA (EJN90_12035): 30S ribosomal protein S1 [K02945]
  rpsB (EJN90_12720): 30S ribosomal protein S2 [K02967]
  EJN90_03545: 30S ribosomal protein S3 [K02982]
  EJN90_10935: 30S ribosomal protein S4 [K02986]
  EJN90_03490: 30S ribosomal protein S5 [K02988]
  EJN90_06055: 30S ribosomal protein S6 [K02990]
  EJN90_03615: 30S ribosomal protein S7 [K02992]
  EJN90_03505: 30S ribosomal protein S8 [K02994]
  EJN90_03345: 30S ribosomal protein S9 [K02996]
  EJN90_03580: 30S ribosomal protein S10 [K02946]
  EJN90_03450: 30S ribosomal protein S11 [K02948]
  EJN90_03620: 30S ribosomal protein S12 [K02950]
  EJN90_03455: 30S ribosomal protein S13 [K02952]
  EJN90_02390: 30S ribosomal protein S14 [K02954]
  EJN90_03510: type Z 30S ribosomal protein S14 [K02954]
  EJN90_11325: 30S ribosomal protein S15 [K02956]
  EJN90_11550: 30S ribosomal protein S16 [K02959]
  EJN90_03530: 30S ribosomal protein S17 [K02961]
  rpsR (EJN90_06045): 30S ribosomal protein S18 [K02963]
  EJN90_03555: 30S ribosomal protein S19 [K02965]
  EJN90_11315: 30S ribosomal protein S20 [K02968]
  EJN90_12810: 30S ribosomal protein S21 [K02970]
  EJN90_05610: 50S ribosomal protein L1 [K02863]
  EJN90_03560: 50S ribosomal protein L2 [K02886]
  EJN90_03575: 50S ribosomal protein L3 [K02906]
  EJN90_03570: 50S ribosomal protein L4 [K02926]
  EJN90_03515: 50S ribosomal protein L5 [K02931]
  EJN90_03500: 50S ribosomal protein L6 [K02933]
  EJN90_06035: 50S ribosomal protein L9 [K02939]
  EJN90_05605: 50S ribosomal protein L10 [K02864]
  rplK (EJN90_05615): 50S ribosomal protein L11 [K02867]
  EJN90_05600: 50S ribosomal protein L7/L12 [K02935]
  EJN90_03350: 50S ribosomal protein L13 [K02871]
  EJN90_03525: 50S ribosomal protein L14 [K02874]
  EJN90_03480: 50S ribosomal protein L15 [K02876]
  EJN90_03540: 50S ribosomal protein L16 [K02878]
  EJN90_03440: 50S ribosomal protein L17 [K02879]
  EJN90_03495: 50S ribosomal protein L18 [K02881]
  EJN90_11570: 50S ribosomal protein L19 [K02884]
  EJN90_10525: 50S ribosomal protein L20 [K02887]
  rplU (EJN90_11045): 50S ribosomal protein L21 [K02888]
  EJN90_03550: 50S ribosomal protein L22 [K02890]
  EJN90_03565: 50S ribosomal protein L23 [K02892]
  EJN90_03520: 50S ribosomal protein L24 [K02895]
  EJN90_01595: 50S ribosomal protein L25 [K02897]
  EJN90_11055: 50S ribosomal protein L27 [K02899]
  EJN90_11465: 50S ribosomal protein L28 [K02902]
  EJN90_03535: 50S ribosomal protein L29 [K02904]
  EJN90_03485: 50S ribosomal protein L30 [K02907]
  EJN90_05075: type B 50S ribosomal protein L31 [K02909]
  rpmF (EJN90_02380): 50S ribosomal protein L32 [K02911]
  EJN90_10765: 50S ribosomal protein L32 [K02911]
  rpmG (EJN90_05630): 50S ribosomal protein L33 [K02913]
  rpmG (EJN90_11740): 50S ribosomal protein L33 [K02913]
  EJN90_06090: 50S ribosomal protein L34 [K02914]
  EJN90_10520: 50S ribosomal protein L35 [K02916]
  EJN90_03460: 50S ribosomal protein L36 [K02919]

The pathway described above: Ribosome - Jeotgalibaca ciconiae
KEGG pathway jeh03010
Class: Genetic Information Processing > Translation
